Gut microbiome atlas model msp_0316: Drug metabolism - other enzymes
Organism: unclassified Parabacteroides (metagenomic species pangenome msp_0316)
11 reactions.
The model file names no subsystems; reactions are grouped by the subsystem or pathway that their identifiers have in BiGG, VMH, KEGG or MetaCyc, so a group may be only a fragment of its pathway.

- NH3 + Doxifluridine → H2O + H+ + 5'-Deoxy-5-fluorocytidine in the cytosol. 5'-deoxy-5-fluorocytidine aminohydrolase (EC 3.5.4.5), no gene assigned.
- H2O + 2 H+ + 2-Fluoro-3-ureidopropionic acid → CO2 + NH3 + alpha-Fluoro-beta-alanine in the cytosol. alpha-fluoro-beta-ureidopropionic acid amidohydrolase (EC 3.5.1.6), no gene assigned.
- Ribose 1-phosphate + 5-FU ⇌ Phosphate + H+ + 5-Fluorouridine in the cytosol. 5-fluorouridine:phosphate alpha-D-ribosyltransferase (EC 2.4.2.3), no gene assigned.
- ATP + 5-Fluorouridine ⇌ ADP + 5-Fluorouridine monophosphate in the cytosol. ATP:5-fluorouridine 5'-phosphotransferase (EC 2.7.1.48), no gene assigned.
- PRPP + 5-FU → PPi + 5-Fluorouridine monophosphate in the cytosol. 5-fluorouridine monophosphate:diphosphate (EC 2.4.2.10), no gene assigned.
- PRPP + Mercaptopurine ⇌ PPi + 6-Thioinosine 5'-monophosphate in the cytosol. 6-thioinosine 5'-monophosphate:diphosphate (EC 2.4.2.8), no gene assigned.
- H2O + NAD + 6-Thioinosine 5'-monophosphate ⇌ NADH + H+ + 6-Thioxanthine 5'-monophosphate in the cytosol. 6-thioinosine 5'-monophosphate:NAD+ oxidoreductase (EC 1.1.1.205), no gene assigned.
- PRPP + 6-Methylmercaptopurine → PPi + 6-Methylthioinosine-5'-monophosphate in the cytosol. 6-methylthiopurine 5'-monophosphate ribonucleotide:diphosphate (EC 2.4.2.8), no gene assigned.
- PRPP + Thioguanine ⇌ PPi + 6-Thioguanosine monophosphate in the cytosol. 6-thioguanosine monophosphate:diphosphate (EC 2.4.2.8), no gene assigned.
- PPi + AMP + L-Glutamate + H+ + 6-Thioguanosine monophosphate → H2O + ATP + L-Glutamine + 6-Thioxanthine 5'-monophosphate in the cytosol. 6-thioxanthine 5'-monophosphate:L-glutamine amido-ligase (EC 6.3.5.2), no gene assigned.
- H2O + SN-38G → Glucuronate + SN-38 in the cytosol. SN38 glucuronide glucuronosohydrolase (EC 3.2.1.31), no gene assigned.